EMBL GEMs Propionivibrio dicarboxylicus DSM 5885: Methylglyoxal Metabolism
Organism: Propionivibrio dicarboxylicus DSM 5885
5 reactions and 6 genes.
The model file names no subsystems; reactions are grouped by the subsystem or pathway that their identifiers have in BiGG, VMH, KEGG or MetaCyc, so a group may be only a fragment of its pathway.

- Dihydroxyacetone phosphate => Methylglyoxal + Phosphate in the cytosol. Methylglyoxal synthase (EC 4.2.3.3), encoded by WP_091935034.1 (can also be spontaneous).
- H+ + Methylglyoxal + NADPH => Acetol + NADP+ in the cytosol. Aldose reductase (methylglyoxal) (EC 1.1.1.-), encoded by WP_091933656.1 or WP_091935917.1.
- H+ + Methylglyoxal + NADH => D-Lactaldehyde + NAD+ in the cytosol. D-Lactaldehyde:NAD+ 1-oxidoreductase (EC 1.1.1.79), encoded by WP_091933976.1.
- Reduced glutathione + Methylglyoxal => (R)-S-Lactoylglutathione in the cytosol. Lactoylglutathione lyase (EC 4.4.1.5), encoded by WP_091939287.1.
- H2O + (R)-S-Lactoylglutathione => Reduced glutathione + H+ + D-Lactate in the cytosol. Hydroxyacylglutathione hydrolase (EC 3.1.2.6), encoded by WP_091936638.1.

Genes: WP_091933656.1, WP_091935917.1, WP_091936638.1, WP_091933976.1, WP_091939287.1, WP_091935034.1